Lipopolysaccharide biosynthesis in Neisseria dentiae

Class: Bacterial outer membrane biogenesis. Proteins placed by automatic annotation (unreviewed entries).

Member: 3-deoxy-8-phosphooctulonate synthase (EC 2.5.1.55). Genes: kdsA (BWD09_02825, A0A1X3DEN4)
  D-arabinose 5-phosphate + phosphoenolpyruvate + H2O = 3-deoxy-alpha-D-manno-2-octulosonate-8-phosphate + phosphate [RHEA:14053]
